DNA damage response > nucleotide excision repair (NER) > global genome nucleotide excision repair (GG-NER) > DNA repair protein (XPC)
Salvia bowleyana, MapMan bin assignment (PLAZA 5.0)

Identifier: 14.6.1.2
Parent bin: DNA damage response > nucleotide excision repair (NER) > global genome nucleotide excision repair (GG-NER)

Genes assigned to this bin (1):
- SalBow3G0693
